One subsystem of 2800387.3 (emmamglass/ProbioticsAndWomensHealth), a genome-scale metabolic model of Prevotella illustrans: 17 reactions and 9 genes.
The model file names no subsystems; reactions are grouped by the subsystem or pathway that their identifiers have in BiGG, VMH, KEGG or MetaCyc, so a group may be only a fragment of its pathway.
The model names genes by KEGG entries, such as poc:NCTC13071_00844. These are probably homologs, not this organism's own genes.

reaction | equation | compartment | EC | gene rule | PMID
(R)-2,3-Dihydroxy-3-methylbutanoate:NADP+ oxidoreductase | NADP + 2,3-Dihydroxy-isovalerate <-> NADPH + H+ + 2-Oxo-3-hydroxyisovalerate | cytosol | 1.1.1.86 | poc:NCTC13071_00844 | -
(S)-2-Acetolactate methylmutase | (2S)-2-hydroxy-2-methyl-3-oxobutanoate <-> 2-Oxo-3-hydroxyisovalerate | cytosol | 1.1.1.86, 5.4.99.3 | poc:NCTC13071_00844 | -
(R)-2,3-Dihydroxy-3-methylpentanoate:NADP+ oxidoreductase | 2,3-Dihydroxy-3-methylvalerate + NADP <-> NADPH + H+ + (R)-3-Hydroxy-3-methyl-2-oxopentanoate | cytosol | 1.1.1.86 | poc:NCTC13071_00844 | -
(S)-2-Aceto-2-hydroxybutanoate:NADP+ oxidoreductase (isomerizing) | 2-Aceto-2-hydroxybutanoate <-> (R)-3-Hydroxy-3-methyl-2-oxopentanoate | cytosol | 1.1.1.86, 5.4.99.3 | poc:NCTC13071_00844 | -
(2R,3S)-3-isopropylmalate:NAD+ oxidoreductase | 3-Isopropylmalate + NAD <-> 2-isopropyl-3-oxosuccinate + NADH + H+ | cytosol | 1.1.1.85 | pru:PRU_0733 | -
(S)-2-acetolactate pyruvate-lyase (carboxylating) | 2 Pyruvate + H+ -> CO2 + (2S)-2-hydroxy-2-methyl-3-oxobutanoate | cytosol | 2.2.1.6, 4.1.3.18 | pdt:Prede_0815 or poc:NCTC13071_00847 | -
(R)-2,3-Dihydroxy-3-methylbutanoate:NADP+ oxidoreductase (isomerizing) | (2S)-2-hydroxy-2-methyl-3-oxobutanoate + NADPH + H+ <-> (2R)-2,3-dihydroxy-3-methylbutanoate + NADP | cytosol | 1.1.1.86 | poc:NCTC13071_00844 | -
(R)-2,3-Dihydroxy-3-methylbutanoate hydro-lyase | (2R)-2,3-dihydroxy-3-methylbutanoate -> H2O + 3-Methyl-2-oxobutanoate | cytosol | 4.2.1.9 | pru:PRU_1078 | -
2-Isopropylmalate Synthase | H2O + Acetyl-CoA + 3-Methyl-2-oxobutanoate -> CoA + H+ + 2-Isopropylmalate | cytosol | 2.3.3.13, 4.1.3.12 | pdt:Prede_0777 | -
Isopropylmalate Isomerase | 2-Isopropylmalate <-> H2O + 2-Isopropylmaleate | cytosol | 4.2.1.33 | pdt:Prede_0775 or pdt:Prede_0776 | -
Isopropylmalate Isomerase | 3-Isopropylmalate <-> 2-Isopropylmaleate + H2O | cytosol | 4.2.1.33 | pdt:Prede_0775 or pdt:Prede_0776 | -
(R)-citramalate synthase | H2O + Pyruvate + Acetyl-CoA -> D-Citramalate + CoA + H+ | cytosol | 2.3.1.182 | pru:PRU_0732 | -
(R)-2-Methylmalate Hydro-Lyase | D-Citramalate <-> H2O + Citraconate | cytosol | 4.2.1.35 | pdt:Prede_0775 or pdt:Prede_0776 | -
2-methylmaleate hydratase | Citraconate + H2O <-> D-erythro-3-Methylmalate | cytosol | - | pdt:Prede_0775 or pdt:Prede_0776 | -
(2R,3S)-3-methylmalate:NAD+ oxidoreductase | D-erythro-3-Methylmalate + NAD -> 2-Oxobutyrate + NADH + CO2 | cytosol | 1.1.1.85 | pru:PRU_0733 | -
Acetolactate Synthase | Pyruvate + H+ + 2-Oxobutyrate <-> CO2 + 2-Aceto-2-hydroxybutanoate | cytosol | 2.2.1.6 | pdt:Prede_0815 or poc:NCTC13071_00847 | -
Dihydroxy-Acid Dehydratase | 2,3-Dihydroxy-3-methylvalerate -> H2O + 3MOP | cytosol | 4.2.1.9 | pru:PRU_1078 | -

Genes: poc:NCTC13071_00844, pru:PRU_0733, pdt:Prede_0815, poc:NCTC13071_00847, pru:PRU_0732, pdt:Prede_0775, pdt:Prede_0776, pdt:Prede_0777, pru:PRU_1078

Subsystem: Valine, leucine and isoleucine biosynthesis